Pathway: D-Amino acid metabolism - Martelella sp. AD-3
KEGG pathway maad00470
Organism: Martelella sp. AD-3 (Prokaryotes > Bacteria > Alphaproteobacteria > Martelella)
Derived from the reference map by orthology, which does not show that the pathway is active here.
Class: Metabolism > Metabolism of other amino acids

Hydroxyproline degradation, trans-4-hydroxy-L-proline => 2-oxoglutarate (module M00948, partly present):
1) Hydroxyproline <=> cis-4-Hydroxy-D-proline (R03296, EC 5.1.1.8). Catalysed by 4-hydroxyproline epimerase: AZF01_19440.
2) cis-4-Hydroxy-D-proline => 1-Pyrroline-4-hydroxy-2-carboxylate. Reaction R11428. No gene is listed for this step.
3) 1-Pyrroline-4-hydroxy-2-carboxylate => 2,5-Dioxopentanoate. 1-Pyrroline-4-hydroxy-2-carboxylate + H2O <=> 2,5-Dioxopentanoate + Ammonia (R02280, EC 3.5.4.22). Catalysed by 1-pyrroline-4-hydroxy-2-carboxylate deaminase: AZF01_19445, AZF01_15400.
4) 2,5-Dioxopentanoate => 2-Oxoglutarate. 2,5-Dioxopentanoate + NADP+ + H2O <=> 2-Oxoglutarate + NADPH + H+ (R00264, EC 1.2.1.26). Catalysed by 2,5-dioxopentanoate dehydrogenase: AZF01_19490, AZF01_19565.

Further reactions:
D-Ornithine <=> 5-Amino-2-oxopentanoic acid. D-Ornithine + 2-Oxo acid <=> 5-Amino-2-oxopentanoic acid + D-Amino acid (R02459, EC 2.6.1.21). Catalysed by D-alanine transaminase: AZF01_20945.
D-Arginine <=> 5-Guanidino-2-oxopentanoate. D-Arginine + 2-Oxo acid <=> 5-Guanidino-2-oxopentanoate + D-Amino acid (R02924, EC 2.6.1.21). Catalysed by D-alanine transaminase: AZF01_20945.
L-Alanine <=> D-Alanine (R00401, EC 5.1.1.1). Catalysed by alanine racemase: AZF01_10460.
D-Alanine <=> Pyruvate. D-Alanine + 2-Oxoglutarate <=> Pyruvate + D-Glutamate (R01148, EC 2.6.1.21). Catalysed by D-alanine transaminase: AZF01_20945.
D-Alanine => D-Alanyl-D-alanine. ATP + 2 D-Alanine <=> ADP + Orthophosphate + D-Alanyl-D-alanine (R01150, EC 6.3.2.4). Catalysed by D-alanine-D-alanine ligase: AZF01_05790.
D-Alanine <=> Pyruvate. D-Amino acid + Pyruvate <=> 2-Oxo acid + D-Alanine (R01344, EC 2.6.1.21). Catalysed by D-alanine transaminase: AZF01_20945.
L-Aspartate <=> D-Aspartate (R00491, EC 5.1.1.13). Catalysed by aspartate racemase: AZF01_00395.
D-Glutamine => D-Glutamate. D-Glutamine + H2O <=> D-Glutamate + Ammonia (R01579, EC 3.5.1.2). Catalysed by glutaminase: AZF01_06015; phosphoribosylformylglycinamidine synthase subunit PurQ / glutaminase: AZF01_09650.
D-Glutamate => UDP-N-acetylmuramoyl-L-alanyl-D-glutamate. ATP + UDP-N-acetylmuramoyl-L-alanine + D-Glutamate <=> ADP + Orthophosphate + UDP-N-acetylmuramoyl-L-alanyl-D-glutamate (R02783, EC 6.3.2.9). Catalysed by UDP-N-acetylmuramoylalanine--D-glutamate ligase: murD (AZF01_05765).
D-Glutamate => N-Acetyl-D-glutamate. D-Glutamate + Acetyl-CoA <=> N-Acetyl-D-glutamate + CoA (R13096, EC 2.3.1.-). Catalysed by D-glutamate N-acetyltransferase: AZF01_00725.
N-Acetyl-D-glutamate <=> N-Acetyl-L-glutamate (R13097, EC 5.1.1.25). Catalysed by L-Ala-D/L-Glu epimerase / N-acetyl-D-glutamate racemase: AZF01_00730.
L-Glutamate <=> D-Glutamate (R00260, EC 5.1.1.3). Catalysed by glutamate racemase: AZF01_08075.
D-Phenylalanine <=> Phenylpyruvate. D-Phenylalanine + 2-Oxoglutarate <=> Phenylpyruvate + D-Glutamate (R01582, EC 2.6.1.21). Catalysed by D-alanine transaminase: AZF01_20945.
LL-2,6-Diaminoheptanedioate <=> meso-2,6-Diaminoheptanedioate (R02735, EC 5.1.1.7). Catalysed by diaminopimelate epimerase: AZF01_00200.
meso-2,6-Diaminoheptanedioate => L-Lysine. meso-2,6-Diaminoheptanedioate <=> L-Lysine + CO2 (R00451, EC 4.1.1.20). Catalysed by diaminopimelate decarboxylase: AZF01_01365.
D-Lysine => 6-Amino-2-oxohexanoate. D-Lysine + 2-Oxo acid <=> 6-Amino-2-oxohexanoate + D-Amino acid (R02851, EC 2.6.1.21). Catalysed by D-alanine transaminase: AZF01_20945.
